Membrane Lipid Metabolism in Acinetobacter brisouii CIP 110357
Subsystem of EMBL GEMs Acinetobacter brisouii CIP 110357, a genome-scale metabolic model of Acinetobacter brisouii CIP 110357. It holds 43 reactions and 23 genes.
The model file names no subsystems; reactions are grouped by the subsystem or pathway that their identifiers have in BiGG, VMH, KEGG or MetaCyc, so a group may be only a fragment of its pathway.

1. Acyl-CoA dehydrogenase (butanoyl-CoA) (ACOAD1f), EC 1.3.99.3
   Butanoyl-CoA + Flavin adenine dinucleotide oxidized <=> Crotonoyl-CoA + Flavin adenine dinucleotide reduced  (cytosol)
   Genes: P255_RS09155 [WP_004900040_1] or P255_RS14480 [WP_004902109_1]

2. 3-hydroxyacyl-CoA dehydratase (3-hydroxybutanoyl-CoA) (ECOAH1), EC 4.2.1.55
   (S)-3-Hydroxybutanoyl-CoA <=> Crotonoyl-CoA + H2O  (cytosol)
   Genes: fadB [WP_004902457_1]

3. Acyl-CoA dehydrogenase (hexanoyl-CoA) (ACOAD2f), EC 1.3.99.3
   Flavin adenine dinucleotide oxidized + Hexanoyl-CoA (n-C6:0CoA) <=> Flavin adenine dinucleotide reduced + Trans-Hex-2-enoyl-CoA  (cytosol)
   Genes: P255_RS09155 [WP_004900040_1] or P255_RS14480 [WP_004902109_1]

4. 3-hydroxyacyl-CoA dehydratase (3-hydroxyhexanoyl-CoA) (ECOAH2), EC 4.2.1.74
   (S)-3-Hydroxyhexanoyl-CoA <=> H2O + Trans-Hex-2-enoyl-CoA  (cytosol)
   Genes: fadB [WP_004902457_1] or P255_RS02840 [WP_004903416_1]

5. Acyl-CoA dehydrogenase (octanoyl-CoA) (ACOAD3f), EC 1.3.99.3
   Flavin adenine dinucleotide oxidized + Octanoyl-CoA (n-C8:0CoA) <=> Flavin adenine dinucleotide reduced + Trans-Oct-2-enoyl-CoA  (cytosol)
   Genes: P255_RS14480 [WP_004902109_1]

6. 3-hydroxyacyl-CoA dehydratase (3-hydroxyoctanoyl-CoA) (ECOAH3), EC 4.2.1.74
   (S)-3-Hydroxyoctanoyl-CoA <=> H2O + Trans-Oct-2-enoyl-CoA  (cytosol)
   Genes: fadB [WP_004902457_1] or P255_RS02840 [WP_004903416_1]

7. Acyl-CoA dehydrogenase (dodecanoyl-CoA) (ACOAD5f), EC 1.3.99.3
   Dodecanoyl-CoA (n-C12:0CoA) + Flavin adenine dinucleotide oxidized => Trans-Dodec-2-enoyl-CoA + Flavin adenine dinucleotide reduced  (cytosol)
   Genes: P255_RS14480 [WP_004902109_1]

8. 3-hydroxyacyl-CoA dehydratase (3-hydroxydodecanoyl-CoA) (ECOAH5), EC 4.2.1.74
   (S)-3-Hydroxydodecanoyl-CoA <=> Trans-Dodec-2-enoyl-CoA + H2O  (cytosol)
   Genes: fadB [WP_004902457_1]

9. Acyl-CoA dehydrogenase (tetradecanoyl-CoA) (ACOAD6f), EC 1.3.99.3
   Flavin adenine dinucleotide oxidized + Tetradecanoyl-CoA (n-C14:0CoA) <=> Flavin adenine dinucleotide reduced + Trans-Tetradec-2-enoyl-CoA  (cytosol)
   Genes: P255_RS14480 [WP_004902109_1]

10. 3-cis-2-trans-enoyl-CoA isomerase (CTECOAI6), EC 5.3.3.8
   Tetradecenoyl-CoA (n-C14:1CoA) <=> Trans-Tetradec-2-enoyl-CoA  (cytosol)
   Genes: P255_RS10240 [WP_004901851_1]

11. 3-hydroxyacyl-CoA dehydratase (3-hydroxytetradecanoyl-CoA) (ECOAH6), EC 4.2.1.74
   (S)-3-Hydroxytetradecanoyl-CoA <=> H2O + Trans-Tetradec-2-enoyl-CoA  (cytosol)
   Genes: fadB [WP_004902457_1] or P255_RS02840 [WP_004903416_1]

12. Acyl-CoA dehydrogenase (octadecanoyl-CoA) (ACOAD8f)
   Flavin adenine dinucleotide oxidized + Stearoyl-CoA (n-C18:0CoA) <=> Flavin adenine dinucleotide reduced + Trans-Octadec-2-enoyl-CoA  (cytosol)
   Genes: P255_RS14480 [WP_004902109_1]

13. 3-cis-2-trans-enoyl-CoA isomerase (CTECOAI8), EC 5.3.3.8
   Octadecenoyl-CoA (n-C18:1CoA) <=> Trans-Octadec-2-enoyl-CoA  (cytosol)
   Genes: P255_RS10240 [WP_004901851_1]

14. 3-hydroxyacyl-CoA dehydratase (3-hydroxyoctadecanoyl-CoA) (ECOAH8), EC 4.2.1.134
   (S)-3-Hydroxyoctadecanoyl-CoA <=> H2O + Trans-Octadec-2-enoyl-CoA  (cytosol)

15. 3-cis-2-trans-enoyl-CoA isomerase (CTECOAI7), EC 5.3.3.8
   Hexadecenoyl-CoA (n-C16:1CoA) <=> Trans-Hexadec-2-enoyl-CoA  (cytosol)
   Genes: P255_RS10240 [WP_004901851_1]

16. Acyl-CoA dehydrogenase (hexadecanoyl-CoA) (ACOAD7f), EC 1.3.99.3
   Flavin adenine dinucleotide oxidized + Palmitoyl-CoA (n-C16:0CoA) <=> Flavin adenine dinucleotide reduced + Trans-Hexadec-2-enoyl-CoA  (cytosol)
   Genes: P255_RS14480 [WP_004902109_1]

17. 3-hydroxyacyl-CoA dehydratase (3-hydroxyhexadecanoyl-CoA) (ECOAH7), EC 4.2.1.74
   (S)-3-Hydroxyhexadecanoyl-CoA <=> H2O + Trans-Hexadec-2-enoyl-CoA  (cytosol)
   Genes: fadB [WP_004902457_1] or P255_RS02840 [WP_004903416_1]

18. 3-hydroxyacyl-CoA dehydratase (3-hydroxydecanoyl-CoA) (ECOAH4), EC 4.2.1.74
   (S)-3-Hydroxydecanoyl-CoA <=> Trans-Dec-2-enoyl-CoA + H2O  (cytosol)
   Genes: fadB [WP_004902457_1] or P255_RS02840 [WP_004903416_1]

19. Acyl-CoA dehydrogenase (decanoyl-CoA) (ACOAD4f), EC 1.3.99.3
   Decanoyl-CoA (n-C10:0CoA) + Flavin adenine dinucleotide oxidized <=> Trans-Dec-2-enoyl-CoA + Flavin adenine dinucleotide reduced  (cytosol)
   Genes: P255_RS14480 [WP_004902109_1]

20. 3-hydroxyacyl-CoA dehydrogenase (acetoacetyl-CoA) (HACD1i), EC 1.1.1.35
   (S)-3-Hydroxybutanoyl-CoA + Nicotinamide adenine dinucleotide => Acetoacetyl-CoA + H+ + Nicotinamide adenine dinucleotide - reduced  (cytosol)
   Genes: P255_RS10240 [WP_004901851_1] or fadB [WP_004902457_1]

21. Acetyl-CoA C-acetyltransferase (ACACT1r), EC 2.3.1.9
   2 Acetyl-CoA <=> Acetoacetyl-CoA + Coenzyme A  (cytosol)
   Genes: P255_RS13690 [WP_004898249_1] or WP_004901393.1 or pcaF [WP_004901729_1] or fadA [WP_004902458_1]

22. 3-ketoacyl-CoA thiolase (KAT1), EC 2.3.1.9
   Acetoacetyl-CoA + Coenzyme A => 2 Acetyl-CoA  (cytosol)
   Genes: P255_RS13425 [WP_004898071_1] or WP_004901393.1 or fadA [WP_004902458_1]

23. Acetyl-CoA C-acyltransferase (butanoyl-CoA) (r) (ACACT2r), EC 2.3.1.9
   Acetyl-CoA + Butanoyl-CoA <=> 3-Oxohexanoyl-CoA + Coenzyme A  (cytosol)
   Genes: P255_RS13690 [WP_004898249_1] or WP_004901393.1 or fadA [WP_004902458_1]

24. Acetyl-CoA C-acyltransferase (hexanoyl-CoA) (r) (ACACT3r), EC 2.3.1.9
   Acetyl-CoA + Hexanoyl-CoA (n-C6:0CoA) <=> 3-Oxooctanoyl-CoA + Coenzyme A  (cytosol)
   Genes: WP_004901393.1 or fadA [WP_004902458_1]

25. Acetyl-CoA C-acyltransferase (octanoyl-CoA) (r) (ACACT4r), EC 2.3.1.9
   Acetyl-CoA + Octanoyl-CoA (n-C8:0CoA) <=> 3-Oxodecanoyl-CoA + Coenzyme A  (cytosol)
   Genes: WP_004901393.1 or fadA [WP_004902458_1]

26. Acetyl-CoA C-acyltransferase (dodecanoyl-CoA) (r) (ACACT6r), EC 2.3.1.9
   Acetyl-CoA + Dodecanoyl-CoA (n-C12:0CoA) <=> 3-Oxotetradecanoyl-CoA + Coenzyme A  (cytosol)
   Genes: WP_004901393.1 or fadA [WP_004902458_1]

27. Acetyl-CoA C-acyltransferase (tetradecanoyl-CoA) (r) (ACACT7r), EC 2.3.1.9
   Acetyl-CoA + Tetradecanoyl-CoA (n-C14:0CoA) <=> 3-Oxohexadecanoyl-CoA + Coenzyme A  (cytosol)
   Genes: WP_004901393.1 or fadA [WP_004902458_1]

28. Acetyl-CoA acyltransferase (hexadecanoyl-CoA), (r) (ACACT8r)
   3-Oxooctadecanoyl-CoA + Coenzyme A <=> Acetyl-CoA + Palmitoyl-CoA (n-C16:0CoA)  (cytosol)
   Genes: WP_004901393.1 or fadA [WP_004902458_1]

29. Acetyl-CoA carboxylase (ACCOAC), EC 6.4.1.2
   Acetyl-CoA + ATP + Bicarbonate => ADP + H+ + Malonyl-CoA + Phosphate  (cytosol)
   Genes: accC [WP_004901483_1] and accB [WP_004901485_1] and accD [WP_004902087_1] and P255_RS03010 [WP_004903474_1]

30. Malonyl-CoA-ACP transacylase (MCOATA), EC 2.3.1.86
   Acyl carrier protein + Malonyl-CoA <=> Coenzyme A + Malonyl-[acyl-carrier protein]  (cytosol)
   Genes: fabD [WP_004901747_1] or (acpP [WP_004750816_1] and fabD [WP_004901747_1])

31. Beta-ketoacyl-ACP synthase (KAS14), EC 2.3.1.86
   Acetyl-ACP + H+ + Malonyl-[acyl-carrier protein] => Acyl carrier protein + Acetoacetyl-ACP + CO2  (cytosol)
   Genes: P255_RS10545 [WP_004901971_1] or P255_RS10970 [WP_004902188_1] or P255_RS10985 [WP_004902194_1]

32. Acetyl-CoA ACP transacylase (ACOATA), EC 2.3.1.86
   Acyl carrier protein + Acetyl-CoA <=> Acetyl-ACP + Coenzyme A  (cytosol)
   Genes: P255_RS05660 [WP_004901372_1] or P255_RS10545 [WP_004901971_1] or P255_RS10970 [WP_004902188_1] or P255_RS10985 [WP_004902194_1] or (acpP [WP_004750816_1] and P255_RS05660 [WP_004901372_1])

33. Beta-ketoacyl-ACP synthase (2) (KAS15), EC 2.3.1.180
   Acetyl-CoA + H+ + Malonyl-[acyl-carrier protein] => Acetoacetyl-ACP + CO2 + Coenzyme A  (cytosol)
   Genes: P255_RS05660 [WP_004901372_1] or P255_RS10970 [WP_004902188_1] or P255_RS10985 [WP_004902194_1]

34. 3-hydroxy-myristoyl-ACP synthesis (KAS16)
   Dodecanoyl-ACP (n-C12:0ACP) + 2 H+ + Malonyl-[acyl-carrier protein] + Nicotinamide adenine dinucleotide phosphate - reduced => (R)-3-Hydroxytetradecanoyl-[acyl-carrier protein] + Acyl carrier protein + CO2 + Nicotinamide adenine dinucleotide phosphate  (cytosol)
   Genes: (fabG [WP_004750814_1] and P255_RS10545 [WP_004901971_1]) or (fabG [WP_004750814_1] and P255_RS10970 [WP_004902188_1])

35. Malonyl-ACP decarboxylase (MACPD), EC 4.1.1.87
   H+ + Malonyl-[acyl-carrier protein] => Acetyl-ACP + CO2  (cytosol)
   Genes: P255_RS10545 [WP_004901971_1] or P255_RS10970 [WP_004902188_1] or P255_RS10985 [WP_004902194_1] or (P255_RS07720 [WP_004900715_1] and mdcE [WP_004900717_1])

36. 3-hydroxyacyl-CoA dehydrogenase (3-oxohexanoyl-CoA) (HACD2i), EC 1.1.1.35
   (S)-3-Hydroxyhexanoyl-CoA + Nicotinamide adenine dinucleotide => 3-Oxohexanoyl-CoA + H+ + Nicotinamide adenine dinucleotide - reduced  (cytosol)
   Genes: P255_RS10240 [WP_004901851_1] or fadB [WP_004902457_1]

37. 3-hydroxyacyl-CoA dehydrogenase (3-oxooctanoyl-CoA) (HACD3i), EC 1.1.1.35
   (S)-3-Hydroxyoctanoyl-CoA + Nicotinamide adenine dinucleotide => 3-Oxooctanoyl-CoA + H+ + Nicotinamide adenine dinucleotide - reduced  (cytosol)
   Genes: P255_RS10240 [WP_004901851_1] or fadB [WP_004902457_1]

38. 3-hydroxyacyl-CoA dehydrogenase (3-oxodecanoyl-CoA) (HACD4i), EC 1.1.1.35
   (S)-3-Hydroxydecanoyl-CoA + Nicotinamide adenine dinucleotide => 3-Oxodecanoyl-CoA + H+ + Nicotinamide adenine dinucleotide - reduced  (cytosol)
   Genes: P255_RS10240 [WP_004901851_1] or fadB [WP_004902457_1]

39. 3-hydroxyacyl-CoA dehydrogenase (3-oxododecanoyl-CoA) (HACD5i), EC 1.1.1.35
   (S)-3-Hydroxydodecanoyl-CoA + Nicotinamide adenine dinucleotide => 3-Oxododecanoyl-CoA + H+ + Nicotinamide adenine dinucleotide - reduced  (cytosol)
   Genes: P255_RS10240 [WP_004901851_1] or fadB [WP_004902457_1]

40. Acetyl-CoA C-acyltransferase (decanoyl-CoA) (r) (ACACT5r), EC 2.3.1.9
   3-Oxododecanoyl-CoA + Coenzyme A => Acetyl-CoA + Decanoyl-CoA (n-C10:0CoA)  (cytosol)
   Genes: WP_004901393.1 or fadA [WP_004902458_1]

41. 3-hydroxyacyl-CoA dehydrogenase (3-oxotetradecanoyl-CoA) (HACD6i), EC 1.1.1.35
   (S)-3-Hydroxytetradecanoyl-CoA + Nicotinamide adenine dinucleotide => 3-Oxotetradecanoyl-CoA + H+ + Nicotinamide adenine dinucleotide - reduced  (cytosol)
   Genes: P255_RS10240 [WP_004901851_1] or fadB [WP_004902457_1]

42. 3-hydroxyacyl-CoA dehydrogenase (3-oxohexadecanoyl-CoA) (HACD7i), EC 1.1.1.35
   (S)-3-Hydroxyhexadecanoyl-CoA + Nicotinamide adenine dinucleotide => 3-Oxohexadecanoyl-CoA + H+ + Nicotinamide adenine dinucleotide - reduced  (cytosol)
   Genes: P255_RS10240 [WP_004901851_1] or fadB [WP_004902457_1]

43. 3-hydroxyacyl-CoA dehydrogenase (3-oxooctadecanoyl-CoA) (HACD8i), EC 1.1.1.35
   (S)-3-Hydroxyoctadecanoyl-CoA + Nicotinamide adenine dinucleotide => 3-Oxooctadecanoyl-CoA + H+ + Nicotinamide adenine dinucleotide - reduced  (cytosol)
   Genes: P255_RS10240 [WP_004901851_1]

Genes: P255_RS13690, WP_004901393.1, pcaF, fadA, accC, accB, accD, P255_RS03010, P255_RS09155, P255_RS14480, P255_RS05660, P255_RS10545, P255_RS10970, P255_RS10985, acpP, P255_RS10240, fadB, P255_RS02840, fabG, P255_RS13425, P255_RS07720, mdcE, fabD